# Cellular respiration > oxidative phosphorylation > ATP synthase complex > assembly > chaperone (ATP12)

Organism: Amborella trichopoda
Source: MapMan bin assignment (PLAZA 5.0)

Genes assigned to this bin (1):
- ATR0099G063

Identifier: 2.4.6.3.3
Parent bin: Cellular respiration > oxidative phosphorylation > ATP synthase complex > assembly
